Organism: Oryza rufipogon
Source: OrufipogonCyc enzyme list, placed on PMN pathways by enzyme name (computationally predicted pathway/genome database)

Reactions in order:
1. L-quinate + (E)-4-coumaroyl-CoA => trans-5-O-(4-coumaroyl)-D-quinate + coenzyme A (EC 2.3.1.133)
   enzyme: hydroxycinnamoyl-CoA quinate hydroxycinnamoyltransferase, encoded by ORUFI07G06020
2. H+ + trans-5-O-(4-coumaroyl)-D-quinate + dioxygen + NADPH => chlorogenate + H2O + NADP+ (EC 1.14.13.36)
   enzyme: trans-5-O-(4-coumaroyl)-D-quinate,NADPH:oxygen oxidoreductase (3-hydroxylating), encoded by ORUFI10G05080, ORUFI10G09640, ORUFI05G22590
3. shikimate + (E)-4-coumaroyl-CoA => 4-coumaroylshikimate + coenzyme A (EC 2.3.1.133)
   enzyme: shikimate O-hydroxycinnamoyltransferase, encoded by ORUFI06G05670, ORUFI02G25250, ORUFI11G04940, ORUFI04G19120, ORUFI08G00910, ORUFI08G06710, ORUFI08G10400, ORUFI08G24820, ORUFI08G26270, ORUFI08G26690
4. 4-coumaroylshikimate + NADPH + dioxygen + H+ => 5-O-caffeoylshikimate + NADP+ + H2O (EC 1.14.13.36)
   enzyme: p-coumaroyl ester 3'-hydroxylase, encoded by ORUFI10G05080, ORUFI10G09640, ORUFI07G13090, ORUFI05G22590

Genes (15): ORUFI07G06020, ORUFI10G05080, ORUFI10G09640, ORUFI05G22590, ORUFI06G05670, ORUFI02G25250, ORUFI11G04940, ORUFI04G19120, ORUFI08G00910, ORUFI08G06710, ORUFI08G10400, ORUFI08G24820, ORUFI08G26270, ORUFI08G26690, ORUFI07G13090

The pathway described above is: chlorogenic acid biosynthesis II

Identifier: PWY-6040
Pathway class: Cinnamate Biosynthesis
Evidence in the reference record: computational

Summary (from the reference record of this pathway):
Chlorogenic acid 5-O-caffeoyl-D-quinic acid of the most widespread hydroxycinnamic acid derivatives in the plant kingdom. Their physiological roles include defense, disease resistance and role in growth regulation [PMID 2821918]. The reaction is strictly dependent on molecular oxygen and on NADPH as reducing cofactor. only one enzyme species which is responsible for the hydroxylation of the 5-O-(4-coumaric) esters of both D-quinate and shikimate. The activity of this enzyme is greatly increased by in vivo irradiation of the cells with blue/uv light. Biosynthesis of the predominant caffeic acid conjugates in carrot Daucus carota cells occurs via the corresponding 4-coumaric acid esters. Thus, in this system, 5-O-(4-coumaroyl)-D-quinate can be seen as the final intermediate in the chlorogenic acid pathway.
